Organism: Simonsiella muelleri ATCC 29453. Proteins placed by automatic annotation (unreviewed entries).

Member: cytochrome-c oxidase (EC 7.1.1.9). Genes: HMPREF9021_00008 (V9HM56)
  4 Fe(II)-[cytochrome c] + O2 + 8 H(+)(in) = 4 Fe(III)-[cytochrome c] + 2 H2O + 4 H(+)(out) [RHEA:11436]
Other members. Genes: HMPREF9021_00005 (V9H6D3)

Pathway: oxidative phosphorylation (energy metabolism) in Simonsiella muelleri ATCC 29453.
